1,6-anhydro-N-acetylmuramate degradation in Kumtagia ephedrae

Class: Amino-sugar metabolism. Proteins placed by automatic annotation (unreviewed entries).

Member: anhydro-N-acetylmuramic acid kinase (EC 2.7.1.170). Genes: anmK (C7I84_23715, A0A2P7RXP9)
  1,6-anhydro-N-acetyl-beta-muramate + ATP + H2O = N-acetyl-D-muramate 6-phosphate + ADP + H(+) [RHEA:24952]
